RNA biosynthesis > transcriptional regulation > transcription factor (ELF3)
Sorghum bicolor, MapMan bin assignment (PLAZA 5.0)

Identifier: 15.5.27
Parent bin: RNA biosynthesis > transcriptional regulation

Genes assigned to this bin (2):
- LOC8065332 (ELF3-like protein 2)
- LOC8078190 (ELF3-like protein 2)
